Menaquinone biosynthesis in Clostridium isatidis

Class: Quinol/quinone metabolism. Proteins placed by automatic annotation (unreviewed entries).

Other members. Genes: BEN51_01535 (A0A343J9K9), BEN51_13230 (A0A343JFQ0)
